Bile acid metabolism in Lactobacillus crispatus FB077 07
Subsystem of AGORA2 Lactobacillus crispatus FB077 07, a genome-scale metabolic model of Lactobacillus crispatus FB077 07, version 2.01. It holds 7 reactions and 3 genes.
Reactions are grouped by the subsystem they have in other AGORA2 strains.

1. 7alpha,12alpha-dihydroxy-3-oxochol-4-enoate hydro-lyase
   7alpha,12alpha-Dihydroxy-3-oxochol-4-enoate <-> H2O + 12alpha-Hydroxy-3-oxochola-4,6-dienoate  (cytoplasm)
   Genes: WP_005727546.1

2. Glycochenodeoxycholate hydrolysis by bile salt hydrolase (EC 3.5.1.24)
   glycochenodeoxycholate + H2O -> chenodeoxycholate + Glycine + H+  (extracellular)
   Genes: 883092.3.912.peg

3. Glycocholate hydrolysis by bile salt hydrolase (EC 3.5.1.24)
   glycocholate + H2O -> Cholate + Glycine + H+  (extracellular)
   Genes: 883092.3.912.peg

4. Glycodeoxycholate hydrolysis by bile salt hydrolase (EC 3.5.1.24)
   Glycodeoxycholic Acid + H2O -> deoxycholic acid + Glycine + H+  (extracellular)
   Genes: HMPREF9249_RS06525

5. Taurochenodeoxycholate hydrolysis by bile salt hydrolase (EC 3.5.1.24, EC 3.5.1.74)
   H2O + taurochenodeoxycholate -> chenodeoxycholate + H+ + Taurine  (extracellular)
   Genes: 883092.3.912.peg

6. Taurocholate hydrolysis by bile salt hydrolase (EC 3.5.1.24)
   H2O + taurocholate -> Cholate + H+ + Taurine  (extracellular)
   Genes: 883092.3.912.peg

7. Taurodeoxycholate hydrolysis by bile salt hydrolase (EC 3.5.1.24)
   H2O + Taurodeoxycholic acid -> deoxycholic acid + Taurine  (extracellular)
   Genes: HMPREF9249_RS06525

Genes: WP_005727546.1, 883092.3.912.peg, HMPREF9249_RS06525